Oxidative phosphorylation - Sphingobacterium siyangense
KEGG pathway ssiy00190
Organism: Sphingobacterium siyangense (Prokaryotes > Bacteria > Bacteroidota > Sphingobacterium)
Projected from a reference pathway through KEGG orthologs, so not all of it need apply to this organism.
Class: Metabolism > Energy metabolism

[Reactions]
- Succinate + Quinone => Fumarate + Hydroquinone. Quinone + Succinate <=> Hydroquinone + Fumarate (R02164, EC 1.3.5.1). Catalysed by succinate dehydrogenase flavoprotein subunit: JVX97_17530, JVX97_00275; succinate dehydrogenase iron-sulfur subunit: JVX97_17535, JVX97_00280; succinate dehydrogenase cytochrome b subunit: JVX97_17525, JVX97_00270.
- Ubiquinone + NADH + H+ => Ubiquinol + NAD+. Ubiquinone + NADH + H+ + 4 H+ <=> Ubiquinol + NAD+ + 4 H+ (R11945, EC 7.1.1.2). Catalysed by NADH-quinone oxidoreductase subunit A: JVX97_27435, JVX97_03760; NADH-quinone oxidoreductase subunit B: JVX97_27430, JVX97_03765; NADH-quinone oxidoreductase subunit C: JVX97_18760, JVX97_03770; NADH-quinone oxidoreductase subunit D: JVX97_18755, JVX97_03775; NADH-quinone oxidoreductase subunit E: JVX97_03780; NADH-quinone oxidoreductase subunit F: nuoF (JVX97_03785); NADH-quinone oxidoreductase subunit G: JVX97_03790; NADH-quinone oxidoreductase subunit H: nuoH (JVX97_03795), nuoH (JVX97_06220); NADH-quinone oxidoreductase subunit I: JVX97_03800, JVX97_06215; NADH-quinone oxidoreductase subunit J: JVX97_03805, JVX97_06210; NADH-quinone oxidoreductase subunit K: nuoK (JVX97_03810), nuoK (JVX97_06205); NADH-quinone oxidoreductase subunit L: nuoL (JVX97_03815), JVX97_06200; NADH-quinone oxidoreductase subunit M: JVX97_03820, JVX97_06195; NADH-quinone oxidoreductase subunit N: JVX97_03825, JVX97_06190.

[Other genes on the map]
- JVX97_08020: NAD(P)/FAD-dependent oxidoreductase [K03885; EC 1.6.5.9]
- cyoE (JVX97_27960): protoheme IX farnesyltransferase [K02257; EC 2.5.1.141]
- JVX97_27945: cytochrome C oxidase subunit IV family protein [K02277; EC 7.1.1.9]
- JVX97_27950: cytochrome c oxidase subunit 3 [K02276; EC 7.1.1.9]
- JVX97_27955: cytochrome c oxidase subunit 3 [K02276; EC 7.1.1.9]
- JVX97_27970: cbb3-type cytochrome c oxidase subunit I [K02274; EC 7.1.1.9]
- JVX97_27975: cytochrome c oxidase subunit II [K02275; EC 7.1.1.9]
- JVX97_27965: COX15/CtaA family protein [K02259; EC 1.17.99.9]
- ccoN (JVX97_23365): cytochrome-c oxidase, cbb3-type subunit I [K15862; EC 7.1.1.9]
- JVX97_23355: c-type cytochrome [K00406]
- JVX97_22385: cytochrome ubiquinol oxidase subunit I [K00425; EC 7.1.1.7]
- cydB (JVX97_22390): cytochrome d ubiquinol oxidase subunit II [K00426; EC 7.1.1.7]
- JVX97_06645: F0F1 ATP synthase subunit alpha [K02111; EC 7.1.2.2, 7.2.2.1]
- JVX97_05415: F0F1 ATP synthase subunit beta [K02112; EC 7.1.2.2, 7.2.2.1]
- atpG (JVX97_06650): ATP synthase F1 subunit gamma [K02115]
- atpH (JVX97_06640): ATP synthase F1 subunit delta [K02113]
- atpC (JVX97_05410): ATP synthase F1 subunit epsilon [K02114]
- JVX97_06635: F0F1 ATP synthase subunit B [K02109]
- atpE (JVX97_06630): ATP synthase F0 subunit C [K02110]
- JVX97_23750: inorganic diphosphatase [K01507; EC 3.6.1.1]
- ppk1 (JVX97_22060): polyphosphate kinase 1 [K00937; EC 2.7.4.1]
- ppk1 (JVX97_03480): polyphosphate kinase 1 [K00937; EC 2.7.4.1]
- ppk2 (JVX97_16320): polyphosphate kinase 2 [K22468; EC 2.7.4.34]

[Modules complete in this genome]
- NADH:quinone oxidoreductase, prokaryotes (M00144)
- Cytochrome c oxidase, prokaryotes (M00155)
